GMP biosynthesis in Companilactobacillus heilongjiangensis

Class: Purine metabolism. Proteins placed by automatic annotation (unreviewed entries).

Sub-pathway: GMP from XMP (L-Gln route)
Step 1 of 1: GMP synthase (glutamine-hydrolyzing) (EC 6.3.5.2). Genes: guaA (JP39_11080, A0A0K2LEX1)
  XMP + L-glutamine + ATP + H2O = GMP + L-glutamate + AMP + diphosphate + 2 H(+) [RHEA:11680]
